Organism: Nodosilinea sp. E11, genome GCF_032813545.1 (Cyanobacteriota); 23 of 26 orthologous groups of one pathway present.

- AlaS, Alanyl-tRNA synthetase (COG0013; EC 6.1.1.7): RRF56_RS07020 (WP_317036923.1, 884 aa)
  tRNA(Ala) + L-alanine + ATP = L-alanyl-tRNA(Ala) + AMP + diphosphate
- AsnS, Aspartyl/asparaginyl-tRNA synthetase (COG0017; EC 6.1.1.22): RRF56_RS22830 (WP_317035449.1, 461 aa)
  tRNA(Asn) + L-asparagine + ATP = L-asparaginyl-tRNA(Asn) + AMP + diphosphate + H(+)
- ArgS, Arginyl-tRNA synthetase (COG0018; EC 6.1.1.19): RRF56_RS07910 (WP_317037094.1, 585 aa)
  tRNA(Arg) + L-arginine + ATP = L-arginyl-tRNA(Arg) + AMP + diphosphate
- AspS, Aspartyl-tRNA synthetase (COG0173; EC 6.1.1.12): RRF56_RS14285 (WP_317038313.1, 597 aa)
  tRNA(Asp) + L-aspartate + ATP = L-aspartyl-tRNA(Asp) + AMP + diphosphate
- CysS, Cysteinyl-tRNA synthetase (COG0215; EC 6.1.1.16): RRF56_RS02910 (WP_317036132.1, 504 aa), RRF56_RS02920 (WP_317036134.1, 55 aa), RRF56_RS22155 (WP_317035318.1, 491 aa)
  tRNA(Cys) + L-cysteine + ATP = L-cysteinyl-tRNA(Cys) + AMP + diphosphate
- GatA, Asp-tRNAAsn/Glu-tRNAGln amidotransferase A subunit or related amidase (COG0154; EC 6.3.5.7): RRF56_RS07055 (WP_317036930.1, 456 aa), RRF56_RS11670 (WP_317037813.1, 483 aa), RRF56_RS19130 (WP_317034756.1, 486 aa), RRF56_RS26030 (WP_317036066.1, 453 aa), RRF56_RS26070 (WP_317036074.1, 468 aa)
  L-glutamyl-tRNA(Gln) + L-glutamine + ATP + H2O = L-glutaminyl-tRNA(Gln) + L-glutamate + ADP + phosphate + H(+)
- GatB, Asp-tRNAAsn/Glu-tRNAGln amidotransferase B subunit (COG0064): RRF56_RS16625 (WP_317034297.1, 503 aa)
- GatC, Asp-tRNAAsn/Glu-tRNAGln amidotransferase C subunit (COG0721): RRF56_RS17505 (WP_317034444.1, 93 aa)
- GlyS, Glycyl-tRNA synthetase beta subunit (COG0751; EC 6.1.1.14): RRF56_RS23820 (WP_317035640.1, 711 aa)
  tRNA(Gly) + glycine + ATP = glycyl-tRNA(Gly) + AMP + diphosphate
- GlyQ, Glycyl-tRNA synthetase alpha subunit (COG0752; EC 6.1.1.14): RRF56_RS04540 (WP_317036440.1, 295 aa)
  tRNA(Gly) + glycine + ATP = glycyl-tRNA(Gly) + AMP + diphosphate
- HisS, Histidyl-tRNA synthetase (COG0124; EC 6.1.1.21): RRF56_RS20580 (WP_317035028.1, 437 aa)
  tRNA(His) + L-histidine + ATP = L-histidyl-tRNA(His) + AMP + diphosphate + H(+)
- IleS, Isoleucyl-tRNA synthetase (COG0060; EC 6.1.1.5): RRF56_RS08570 (WP_317037222.1, 960 aa)
  tRNA(Ile) + L-isoleucine + ATP = L-isoleucyl-tRNA(Ile) + AMP + diphosphate
- LeuS, Leucyl-tRNA synthetase (COG0495; EC 6.1.1.4): RRF56_RS22910 (WP_317035465.1, 862 aa)
  tRNA(Leu) + L-leucine + ATP = L-leucyl-tRNA(Leu) + AMP + diphosphate
- LysU, Lysyl-tRNA synthetase (class II) (COG1190; EC 6.1.1.6): RRF56_RS20765 (WP_317035064.1, 513 aa)
  tRNA(Lys) + L-lysine + ATP = L-lysyl-tRNA(Lys) + AMP + diphosphate
- MetG, Methionyl-tRNA synthetase (COG0143; EC 6.1.1.10): RRF56_RS18970 (WP_317034726.1, 535 aa)
  tRNA(Met) + L-methionine + ATP = L-methionyl-tRNA(Met) + AMP + diphosphate
- PheS, Phenylalanyl-tRNA synthetase alpha subunit (COG0016; EC 6.1.1.20): RRF56_RS13305 (WP_317038124.1, 481 aa), RRF56_RS17555 (WP_317034453.1, 333 aa)
  tRNA(Phe) + L-phenylalanine + ATP = L-phenylalanyl-tRNA(Phe) + AMP + diphosphate + H(+)
- PheT, Phenylalanyl-tRNA synthetase beta subunit (COG0072; EC 6.1.1.20): RRF56_RS06640 (WP_317036850.1, 812 aa), RRF56_RS11170 (WP_317037721.1, 544 aa)
  tRNA(Phe) + L-phenylalanine + ATP = L-phenylalanyl-tRNA(Phe) + AMP + diphosphate + H(+)
- ProS, Prolyl-tRNA synthetase (COG0442; EC 6.1.1.15): RRF56_RS24905 (WP_317035848.1, 604 aa)
  tRNA(Pro) + L-proline + ATP = L-prolyl-tRNA(Pro) + AMP + diphosphate
- SerS, Seryl-tRNA synthetase (COG0172; EC 6.1.1.11): RRF56_RS19055 (WP_317034743.1, 425 aa)
  (1) tRNA(Ser) + L-serine + ATP = L-seryl-tRNA(Ser) + AMP + diphosphate + H(+). (2) tRNA(Sec) + L-serine + ATP = L-seryl-tRNA(Sec) + AMP + diphosphate + H(+)
- TrpS, Tryptophanyl-tRNA synthetase (COG0180; EC 6.1.1.2): RRF56_RS21975 (WP_317035285.1, 336 aa)
  tRNA(Trp) + L-tryptophan + ATP = L-tryptophyl-tRNA(Trp) + AMP + diphosphate + H(+)
- TyrS, Tyrosyl-tRNA synthetase (COG0162; EC 6.1.1.1): RRF56_RS20600 (WP_317035032.1, 410 aa)
  tRNA(Tyr) + L-tyrosine + ATP = L-tyrosyl-tRNA(Tyr) + AMP + diphosphate + H(+)
- ThrS, Threonyl-tRNA synthetase (COG0441; EC 6.1.1.3): RRF56_RS16115 (WP_317034195.1, 593 aa), RRF56_RS26115 (WP_317036081.1, 623 aa)
  tRNA(Thr) + L-threonine + ATP = L-threonyl-tRNA(Thr) + AMP + diphosphate + H(+)
- ValS, Valyl-tRNA synthetase (COG0525; EC 6.1.1.9): RRF56_RS19990 (WP_317034915.1, 1080 aa)
  tRNA(Val) + L-valine + ATP = L-valyl-tRNA(Val) + AMP + diphosphate
Not found in this genome: GRS1 (COG0423), LysS (COG1384), SepRS (COG2024)

Pathway or system: Aminoacyl-tRNA synthetases.
